Organism: Paracoccus lutimaris. Proteins placed by automatic annotation (unreviewed entries).

Member: phosphogluconate dehydratase (EC 4.2.1.12). Genes: edd (DFP89_10168, A0A368Z856)
  6-phospho-D-gluconate = 2-dehydro-3-deoxy-6-phospho-D-gluconate + H2O [RHEA:17277]

Pathway: Entner-Doudoroff pathway (carbohydrate metabolism) in Paracoccus lutimaris.
